MapMan bin: Cellular respiration > glycolysis > cytosolic glycolysis > phosphoglycerate mutase
Species: Micromonas commoda
Database: MapMan bin assignment (PLAZA 5.0)
Identifier: 2.1.1.6
Parent bin: Cellular respiration > glycolysis > cytosolic glycolysis

Genes assigned to this bin (2):
- MCO11G600
- MCO11G929
